A KEGG organism pathway
Organism: Paraburkholderia bonniea (Prokaryotes > Bacteria > Betaproteobacteria > Paraburkholderia)
Genes are placed on KEGG's reference pathway by orthology. The organism may not use every step.

## Reactions
L-4-Hydroxyphenylglycine + L-Arginine + L-Serine => Nocardicin G. 5 ATP + 3 L-4-Hydroxyphenylglycine + L-Arginine + L-Serine + H2O <=> 5 AMP + 5 Diphosphate + Nocardicin G + L-4-Hydroxyphenylglycyl-L-arginine (R10880). Catalysed by MbtH protein: QS306_13970.
L-Aspartate => 4-Phospho-L-aspartate. ATP + L-Aspartate <=> ADP + 4-Phospho-L-aspartate (R00480, EC 2.7.2.4). Catalysed by aspartate kinase: QS306_06270.
Sulfate => Adenylyl sulfate. ATP + Sulfate <=> Diphosphate + Adenylyl sulfate (R00529, EC 2.7.7.4). Catalysed by sulfate adenylyltransferase subunit 1: QS306_10630; sulfate adenylyltransferase subunit 2: cysD (QS306_10635).
Pyruvate + L-Aspartate 4-semialdehyde => (2S,4S)-4-Hydroxy-2,3,4,5-tetrahydrodipicolinate. L-Aspartate 4-semialdehyde + Pyruvate <=> (2S,4S)-4-Hydroxy-2,3,4,5-tetrahydrodipicolinate + H2O (R10147, EC 4.3.3.7). Catalysed by 4-hydroxy-tetrahydrodipicolinate synthase: dapA (QS306_06040), QS306_10985.
(2S,4S)-4-Hydroxy-2,3,4,5-tetrahydrodipicolinate => 2,3,4,5-Tetrahydrodipicolinate. 2,3,4,5-Tetrahydrodipicolinate + NAD+ + H2O <=> (2S,4S)-4-Hydroxy-2,3,4,5-tetrahydrodipicolinate + NADH + H+ (R04198, EC 1.17.1.8). Catalysed by 4-hydroxy-tetrahydrodipicolinate reductase: dapB (QS306_12275).
(2S,4S)-4-Hydroxy-2,3,4,5-tetrahydrodipicolinate => 2,3,4,5-Tetrahydrodipicolinate. 2,3,4,5-Tetrahydrodipicolinate + NADP+ + H2O <=> (2S,4S)-4-Hydroxy-2,3,4,5-tetrahydrodipicolinate + NADPH + H+ (R04199, EC 1.17.1.8). Catalysed by 4-hydroxy-tetrahydrodipicolinate reductase: dapB.

## Other genes on the map
asd (QS306_16825): aspartate-semialdehyde dehydrogenase [K00133; EC 1.2.1.11]

This pathway is Monobactam biosynthesis - Paraburkholderia bonniea.
KEGG pathway pbon00261
Class: Metabolism > Biosynthesis of other secondary metabolites
